# Nicotinate and nicotinamide metabolism - Campylobacter corcagiensis
KEGG pathway ccor00760
Organism: Campylobacter corcagiensis (Prokaryotes > Bacteria > Campylobacterota > Campylobacter)
Derived from the reference map by orthology, which does not show that the pathway is active here.
Class: Metabolism > Metabolism of cofactors and vitamins

Reactions
  Nicotinate D-ribonucleotide <=> Deamino-NAD+. ATP + Nicotinate D-ribonucleotide <=> Diphosphate + Deamino-NAD+ (R03005, EC 2.7.7.18). Catalysed by nicotinate-nucleotide adenylyltransferase: nadD_rsfS (CCORG_0276).
  Deamino-NAD+ => NAD+. ATP + Deamino-NAD+ + Ammonia <=> AMP + Diphosphate + NAD+ (R00189, EC 6.3.1.5). Catalysed by NAD+ synthase: nadE (CCORG_1011).
  Nicotinate D-ribonucleotide <=> Nicotinate. Nicotinate D-ribonucleotide + Diphosphate + ADP + Orthophosphate <=> Nicotinate + 5-Phospho-alpha-D-ribose 1-diphosphate + ATP + H2O + H+ (R01724, EC 6.3.4.21). Catalysed by nicotinate phosphoribosyltransferase: pncBI (CCORG_1545).
  Nicotinate D-ribonucleotide => Nicotinate D-ribonucleoside. Nicotinate D-ribonucleotide + H2O <=> Nicotinate D-ribonucleoside + Orthophosphate (R03346, EC 3.1.3.5). Catalysed by 5'/3'-nucleotidase: umpG (CCORG_0179).
  Nicotinamide => Nicotinate. Nicotinamide + H2O <=> Nicotinate + Ammonia (R01268, EC 3.5.1.19). Catalysed by nicotinamidase/pyrazinamidase: pncA (CCORG_1563).
  Nicotinamide D-ribonucleotide <=> NAD+. ATP + Nicotinamide D-ribonucleotide <=> Diphosphate + NAD+ (R00137, EC 2.7.7.18). Catalysed by nicotinate-nucleotide adenylyltransferase: nadD_rsfS.
  NAD+ => NADP+. ATP + NAD+ <=> ADP + NADP+ (R00104, EC 2.7.1.23). Catalysed by NAD+ kinase: ppnK (CCORG_0577).
  Nicotinamide D-ribonucleotide => Nicotinate D-ribonucleotide. Nicotinamide D-ribonucleotide + H2O <=> Nicotinate D-ribonucleotide + Ammonia (R02322, EC 3.5.1.42). Catalysed by nicotinamide-nucleotide amidase: pncC (CCORG_0457).
  Nicotinamide D-ribonucleotide => Nicotinamide-beta-riboside. Nicotinamide D-ribonucleotide + H2O <=> Nicotinamide-beta-riboside + Orthophosphate (R02323, EC 3.1.3.5). Catalysed by 5'/3'-nucleotidase: umpG.
